Organism: Simplicispira hankyongi. Proteins placed by automatic annotation (unreviewed entries).

Member: phosphoenolpyruvate carboxykinase (GTP) (EC 4.1.1.32). Genes: pckG (D3F03_16875, A0A398C456)
  oxaloacetate + GTP = phosphoenolpyruvate + GDP + CO2 [RHEA:10388]
Member: pyruvate, water dikinase (EC 2.7.9.2). Genes: D3F03_03775 (A0A398C9J6)
  pyruvate + ATP + H2O = phosphoenolpyruvate + AMP + phosphate + 2 H(+) [RHEA:11364]
Member: glucose-6-phosphate isomerase (EC 5.3.1.9). Genes: pgi (D3F03_09745, A0A398C670), pgi (D3F03_06780, A0A398CAR9)
  alpha-D-glucose 6-phosphate = beta-D-fructose 6-phosphate [RHEA:11816]
Member: triose-phosphate isomerase (EC 5.3.1.1). Genes: tpiA (D3F03_04270, A0A398CF14)
  D-glyceraldehyde 3-phosphate = dihydroxyacetone phosphate [RHEA:18585]

Pathway: gluconeogenesis (carbohydrate biosynthesis) in Simplicispira hankyongi.
